IMP biosynthesis via salvage pathway in Nocardioides cavernaquae

Class: Purine metabolism. Proteins placed by automatic annotation (unreviewed entries).

Sub-pathway: IMP from hypoxanthine
Step 1 of 1: hypoxanthine phosphoribosyltransferase (EC 2.4.2.8). Genes: hpt (D4739_07510, A0A3A5H885)
  IMP + diphosphate = hypoxanthine + 5-phospho-alpha-D-ribose 1-diphosphate [RHEA:17973]
  GMP + diphosphate = guanine + 5-phospho-alpha-D-ribose 1-diphosphate [RHEA:25424]
